Ligand: FGF6
Organism: Canis lupus familiaris

Receptors in cell-cell communication lists:
FGFR1: listed by ConnectomeDB2025; inferred from the human pair; PMID 8663044
FGFR2: listed by ConnectomeDB2025; inferred from the human pair; PMID 8663044
FGFR3: listed by ConnectomeDB2025; inferred from the human pair; PMID 8663044
FGFR4: listed by ConnectomeDB2025; inferred from the human pair; PMID 1385111, 8663044